Organism: Darwinula stevensoni. Proteins placed by automatic annotation (unreviewed entries).

Sub-pathway: hypotaurine from L-cysteine
Step 1 of 2: cysteine dioxygenase (EC 1.13.11.20). Genes: DSTB1V02_LOCUS10368 (A0A7R9AAM7)
  L-cysteine + O2 = 3-sulfino-L-alanine + H(+) [RHEA:20441]

Pathway: taurine biosynthesis (organosulfur biosynthesis) in Darwinula stevensoni.
